Pathway: Riboflavin metabolism - Petrimonas mucosa
KEGG pathway pmuc00740
Organism: Petrimonas mucosa (Prokaryotes > Bacteria > Bacteroidota > Petrimonas)
Projected from a reference pathway through KEGG orthologs, so not all of it need apply to this organism.
Class: Metabolism > Metabolism of cofactors and vitamins

Riboflavin biosynthesis, plants and bacteria, GTP => riboflavin/FMN/FAD (module M00125, partly present)
Step 1: GTP => 2,5-Diamino-6-(5-phospho-D-ribosylamino)pyrimidin-4(3H)-one. GTP + 4 H2O <=> Formate + 2,5-Diamino-6-(5-phospho-D-ribosylamino)pyrimidin-4(3H)-one + 2 Orthophosphate (R00425, EC 3.5.4.25). Catalysed by 3,4-dihydroxy 2-butanone 4-phosphate synthase / GTP cyclohydrolase II: ribBA (ING2E5A_1385).
Step 2: 2,5-Diamino-6-(5-phospho-D-ribosylamino)pyrimidin-4(3H)-one => 5-Amino-6-(5'-phosphoribosylamino)uracil. 2,5-Diamino-6-(5-phospho-D-ribosylamino)pyrimidin-4(3H)-one + H2O <=> 5-Amino-6-(5'-phosphoribosylamino)uracil + Ammonia (R03459, EC 3.5.4.26). Catalysed by diaminohydroxyphosphoribosylaminopyrimidine deaminase / 5-amino-6-(5-phosphoribosylamino)uracil reductase: ribD (ING2E5A_0488).
Step 3: 5-Amino-6-(5'-phosphoribosylamino)uracil => 5-Amino-6-(5'-phospho-D-ribitylamino)uracil. 5-Amino-6-(5'-phospho-D-ribitylamino)uracil + NADP+ <=> 5-Amino-6-(5'-phosphoribosylamino)uracil + NADPH + H+ (R03458, EC 1.1.1.193). Catalysed by diaminohydroxyphosphoribosylaminopyrimidine deaminase / 5-amino-6-(5-phosphoribosylamino)uracil reductase: ribD.
Step 4: 5-Amino-6-(5'-phospho-D-ribitylamino)uracil => 5-Amino-6-(1-D-ribitylamino)uracil. Reaction R07280. No gene is listed for this step.
Step 5: New starting compound: D-Ribulose 5-phosphate => L-3,4-Dihydroxybutan-2-one 4-phosphate. D-Ribulose 5-phosphate <=> L-3,4-Dihydroxybutan-2-one 4-phosphate + Formate (R07281, EC 4.1.99.12). Catalysed by 3,4-dihydroxy 2-butanone 4-phosphate synthase / GTP cyclohydrolase II: ribBA.
Step 6: 5-Amino-6-(1-D-ribitylamino)uracil + L-3,4-Dihydroxybutan-2-one 4-phosphate => 6,7-Dimethyl-8-(D-ribityl)lumazine. 5-Amino-6-(1-D-ribitylamino)uracil + L-3,4-Dihydroxybutan-2-one 4-phosphate <=> 6,7-Dimethyl-8-(D-ribityl)lumazine + 2 H2O + Orthophosphate (R04457, EC 2.5.1.78). Catalysed by 6,7-dimethyl-8-ribityllumazine synthase: ribH (ING2E5A_0943).
Step 7: 6,7-Dimethyl-8-(D-ribityl)lumazine => Riboflavin. 2 6,7-Dimethyl-8-(D-ribityl)lumazine <=> Riboflavin + 5-Amino-6-(1-D-ribitylamino)uracil (R00066, EC 2.5.1.9). Catalysed by riboflavin synthase: ribE (ING2E5A_2487).
Step 8: Riboflavin => FMN. ATP + Riboflavin <=> ADP + FMN (R00549, EC 2.7.1.26). Catalysed by riboflavin kinase / FMN adenylyltransferase: ribC (ING2E5A_0515).
Step 9: FMN => FAD. ATP + FMN <=> Diphosphate + FAD (R00161, EC 2.7.7.2). Catalysed by riboflavin kinase / FMN adenylyltransferase: ribC.
